Pathway: Terpenoid backbone biosynthesis - Roseimaritima multifibrata
KEGG pathway rml00900
Organism: Roseimaritima multifibrata (Prokaryotes > Bacteria > Planctomycetota > Roseimaritima)
Projected from a reference pathway through KEGG orthologs, so not all of it need apply to this organism.
Class: Metabolism > Metabolism of terpenoids and polyketides

C5 isoprenoid biosynthesis, non-mevalonate pathway (module M00096, partly present)
(1) D-Glyceraldehyde 3-phosphate + Pyruvate <=> 1-Deoxy-D-xylulose 5-phosphate. Pyruvate + D-Glyceraldehyde 3-phosphate <=> 1-Deoxy-D-xylulose 5-phosphate + CO2 (R05636, EC 2.2.1.7). Catalysed by 1-deoxy-D-xylulose-5-phosphate synthase: dxs (FF011L_22800).
(2) 1-Deoxy-D-xylulose 5-phosphate => 2-C-Methyl-D-erythritol 4-phosphate. 2-C-Methyl-D-erythritol 4-phosphate + NADP+ <=> 1-Deoxy-D-xylulose 5-phosphate + NADPH + H+ (R05688, EC 1.1.1.267). Catalysed by 1-deoxy-D-xylulose-5-phosphate reductoisomerase: dxr (FF011L_15070).
(3) 2-C-Methyl-D-erythritol 4-phosphate => 4-(Cytidine 5'-diphospho)-2-C-methyl-D-erythritol. 2-C-Methyl-D-erythritol 4-phosphate + CTP <=> 4-(Cytidine 5'-diphospho)-2-C-methyl-D-erythritol + Diphosphate (R05633, EC 2.7.7.60). Catalysed by 2-C-methyl-D-erythritol 4-phosphate cytidylyltransferase: ispD (FF011L_06690).
(4) 4-(Cytidine 5'-diphospho)-2-C-methyl-D-erythritol => 2-Phospho-4-(cytidine 5'-diphospho)-2-C-methyl-D-erythritol. 4-(Cytidine 5'-diphospho)-2-C-methyl-D-erythritol + ATP <=> 2-Phospho-4-(cytidine 5'-diphospho)-2-C-methyl-D-erythritol + ADP (R05634, EC 2.7.1.148). Catalysed by 4-diphosphocytidyl-2-C-methyl-D-erythritol kinase: ispE (FF011L_43790).
(5) 2-Phospho-4-(cytidine 5'-diphospho)-2-C-methyl-D-erythritol => 2-C-Methyl-D-erythritol 2,4-cyclodiphosphate. 2-Phospho-4-(cytidine 5'-diphospho)-2-C-methyl-D-erythritol <=> 2-C-Methyl-D-erythritol 2,4-cyclodiphosphate + CMP (R05637, EC 4.6.1.12). Catalysed by 2-C-methyl-D-erythritol 2,4-cyclodiphosphate synthase: ispF (FF011L_51120).
(6) 2-C-Methyl-D-erythritol 2,4-cyclodiphosphate => 1-Hydroxy-2-methyl-2-butenyl 4-diphosphate. 2-C-Methyl-D-erythritol 2,4-cyclodiphosphate + 2 Reduced ferredoxin <=> 1-Hydroxy-2-methyl-2-butenyl 4-diphosphate + H2O + 2 Oxidized ferredoxin (R08689, EC 1.17.7.1). Catalysed by (E)-4-hydroxy-3-methylbut-2-enyl-diphosphate synthase: ispG (FF011L_06580). Alternatively: 1-Hydroxy-2-methyl-2-butenyl 4-diphosphate + H2O + Oxidized flavodoxin <=> 2-C-Methyl-D-erythritol 2,4-cyclodiphosphate + Reduced flavodoxin (R10859, EC 1.17.7.3). Catalysed by (E)-4-hydroxy-3-methylbut-2-enyl-diphosphate synthase: ispG.
(7) 1-Hydroxy-2-methyl-2-butenyl 4-diphosphate => Isopentenyl diphosphate. 1-Hydroxy-2-methyl-2-butenyl 4-diphosphate + 2 Reduced ferredoxin + 2 H+ <=> Isopentenyl diphosphate + 2 Oxidized ferredoxin + H2O (R05884, EC 1.17.7.4). Catalysed by 4-hydroxy-3-methylbut-2-en-1-yl diphosphate reductase: ispH (FF011L_49470).
(8) Isopentenyl diphosphate <=> Dimethylallyl diphosphate. Reaction R01123. No gene is listed for this step.

C10-C20 isoprenoid biosynthesis, bacteria (module M00364, partly present)
(1) Dimethylallyl diphosphate + Isopentenyl diphosphate => Geranyl diphosphate. Dimethylallyl diphosphate + Isopentenyl diphosphate <=> Diphosphate + Geranyl diphosphate (R01658, EC 2.5.1.1). Catalysed by geranylgeranyl diphosphate synthase, type II: FF011L_22790.
(2) Geranyl diphosphate + Isopentenyl diphosphate => trans,trans-Farnesyl diphosphate. Geranyl diphosphate + Isopentenyl diphosphate <=> Diphosphate + trans,trans-Farnesyl diphosphate (R02003, EC 2.5.1.10). Catalysed by geranylgeranyl diphosphate synthase, type II: FF011L_22790.
(3) trans,trans-Farnesyl diphosphate + Isopentenyl diphosphate => Geranylgeranyl diphosphate. trans,trans-Farnesyl diphosphate + Isopentenyl diphosphate <=> Diphosphate + Geranylgeranyl diphosphate (R02061, EC 2.5.1.29). Catalysed by geranylgeranyl diphosphate synthase, type II: FF011L_22790.

Further reactions
- Acetyl-CoA <=> Acetoacetyl-CoA. 2 Acetyl-CoA <=> CoA + Acetoacetyl-CoA (R00238, EC 2.3.1.16, 2.3.1.9). Catalysed by acetyl-CoA C-acetyltransferase: thlA_1 (FF011L_41280), thlA_2 (FF011L_50370).
- trans-Anhydromevalonate 5-phosphate => Isopentenyl phosphate. trans-Anhydromevalonate 5-phosphate <=> Isopentenyl phosphate + CO2 (R12895, EC 4.1.1.126). Catalysed by flavin prenyltransferase: FF011L_21910.
- 1-Hydroxy-2-methyl-2-butenyl 4-diphosphate => Dimethylallyl diphosphate. Dimethylallyl diphosphate + 2 Oxidized ferredoxin + H2O <=> 1-Hydroxy-2-methyl-2-butenyl 4-diphosphate + 2 Reduced ferredoxin + 2 H+ (R08210, EC 1.17.7.4). Catalysed by 4-hydroxy-3-methylbut-2-en-1-yl diphosphate reductase: ispH.
- trans,trans-Farnesyl diphosphate => di-trans,poly-cis-Undecaprenyl diphosphate. trans,trans-Farnesyl diphosphate + 8 Isopentenyl diphosphate <=> di-trans,poly-cis-Undecaprenyl diphosphate + 8 Diphosphate (R06447, EC 2.5.1.31). Catalysed by undecaprenyl diphosphate synthase: FF011L_42770.
- trans,trans-Farnesyl diphosphate => all-trans-Octaprenyl diphosphate. trans,trans-Farnesyl diphosphate + 5 Isopentenyl diphosphate <=> all-trans-Octaprenyl diphosphate + 5 Diphosphate (R09248, EC 2.5.1.90). Catalysed by octaprenyl-diphosphate synthase: sdsA_1 (FF011L_15200).
- S-Farnesyl protein => Protein C-terminal S-farnesyl-L-cysteine. S-Farnesyl protein + H2O <=> Protein C-terminal S-farnesyl-L-cysteine + Peptide (R09845, EC 3.4.24.84). Catalysed by STE24 endopeptidase: htpX (FF011L_28460).
